Glyoxylate cycle in Pseudocercospora fuligena

Class: Carbohydrate metabolism. Proteins placed by automatic annotation (unreviewed entries).

Sub-pathway: (S)-malate from isocitrate
Step 2 of 2: malate synthase (EC 2.3.3.9). Genes: HII31_11317 (A0A8H6RAE5)
  glyoxylate + acetyl-CoA + H2O = (S)-malate + CoA + H(+) [RHEA:18181]
